NAD(+) biosynthesis in Aspergillus versicolor CBS 583.65

Class: Cofactor biosynthesis. Proteins placed by automatic annotation (unreviewed entries).

Sub-pathway: NAD(+) from nicotinamide D-ribonucleotide
Step 1 of 1: nicotinamide-nucleotide adenylyltransferase (EC 2.7.7.1). Genes: ASPVEDRAFT_85107 (A0A1L9PQ73)
  beta-nicotinamide D-ribonucleotide + ATP + H(+) = diphosphate + NAD(+) [RHEA:21360]

Sub-pathway: nicotinate D-ribonucleotide from nicotinate
Step 1 of 1: nicotinate phosphoribosyltransferase (EC 6.3.4.21). Genes: ASPVEDRAFT_89867 (A0A1L9Q4F3)
  5-phospho-alpha-D-ribose 1-diphosphate + nicotinate + ATP + H2O = nicotinate beta-D-ribonucleotide + ADP + phosphate + diphosphate [RHEA:36163]

Sub-pathway: quinolinate from L-kynurenine
Step 1 of 3: kynurenine 3-monooxygenase (EC 1.14.13.9). Genes: BNA4 (ASPVEDRAFT_45669, A0A1L9PXK1)
  L-kynurenine + NADPH + O2 + H(+) = 3-hydroxy-L-kynurenine + NADP(+) + H2O [RHEA:20545]
Step 2 of 3: kynureninase (EC 3.7.1.3). Genes: BNA5 (ASPVEDRAFT_52192, A0A1L9PIC8)
  L-kynurenine + H2O = anthranilate + L-alanine + H(+) [RHEA:16813]
  3-hydroxy-L-kynurenine + H2O = 3-hydroxyanthranilate + L-alanine + H(+) [RHEA:25143]
Step 2 of 3: kynureninase (EC 3.7.1.3). Genes: BNA5 (ASPVEDRAFT_185739, A0A1L9PA36)
  3-hydroxy-L-kynurenine + H2O = 3-hydroxyanthranilate + L-alanine + H(+) [RHEA:25143]
  L-kynurenine + H2O = anthranilate + L-alanine + H(+) [RHEA:16813]

Sub-pathway: nicotinate D-ribonucleotide from quinolinate
Step 1 of 1: nicotinate-nucleotide diphosphorylase (carboxylating) (EC 2.4.2.19). Genes: ASPVEDRAFT_126696 (A0A1L9PHF1)
  nicotinate beta-D-ribonucleotide + CO2 + diphosphate = quinolinate + 5-phospho-alpha-D-ribose 1-diphosphate + 2 H(+) [RHEA:12733]

Sub-pathway: deamido-NAD(+) from nicotinate D-ribonucleotide
Step 1 of 1: nicotinate-nucleotide adenylyltransferase (EC 2.7.7.18); nicotinamide-nucleotide adenylyltransferase (EC 2.7.7.1). Genes: ASPVEDRAFT_79855 (A0A1L9P9P4)
  nicotinate beta-D-ribonucleotide + ATP + H(+) = deamido-NAD(+) + diphosphate [RHEA:22860]
  beta-nicotinamide D-ribonucleotide + ATP + H(+) = diphosphate + NAD(+) [RHEA:21360]

Sub-pathway: NAD(+) from deamido-NAD(+) (L-Gln route)
Step 1 of 1: NAD(+) synthase (glutamine-hydrolyzing) (EC 6.3.5.1). Genes: ASPVEDRAFT_143540 (A0A1L9Q2K7)
  deamido-NAD(+) + L-glutamine + ATP + H2O = L-glutamate + AMP + diphosphate + NAD(+) + H(+) [RHEA:24384]
